MapMan bin: Photosynthesis > photophosphorylation > ATP synthase complex > membrane CF0 subcomplex
Species: Galdieria sulphuraria
Database: MapMan bin assignment (Mercator4 X4, Ensembl Plants 39)
Identifier: 1.1.9.1
Parent bin: Photosynthesis > photophosphorylation > ATP synthase complex
Child terms with annotated genes: Photosynthesis > photophosphorylation > ATP synthase complex > membrane CF0 subcomplex > subunit a (1); Photosynthesis > photophosphorylation > ATP synthase complex > membrane CF0 subcomplex > subunit b (1); Photosynthesis > photophosphorylation > ATP synthase complex > membrane CF0 subcomplex > subunit b_ (1); Photosynthesis > photophosphorylation > ATP synthase complex > membrane CF0 subcomplex > subunit c (1)

Photosynthesis > photophosphorylation > ATP synthase complex > membrane CF0 subcomplex > subunit a (1):
Gasu_40610

Photosynthesis > photophosphorylation > ATP synthase complex > membrane CF0 subcomplex > subunit b (1):
- Gasu_40630

Photosynthesis > photophosphorylation > ATP synthase complex > membrane CF0 subcomplex > subunit b_ (1):
Gasu_40630

Photosynthesis > photophosphorylation > ATP synthase complex > membrane CF0 subcomplex > subunit c (1):
- Gasu_40620
